LPS lipid A biosynthesis in Allocoleopsis franciscana PCC 7113

Class: Bacterial outer membrane biogenesis. Proteins placed by automatic annotation (unreviewed entries).

Member: glucosamine-1-phosphate N-acetyltransferase (EC 2.3.1.157); UDP-N-acetylglucosamine diphosphorylase (EC 2.7.7.23). Genes: glmU (Mic7113_2258, K9WCI1)
  alpha-D-glucosamine 1-phosphate + acetyl-CoA = N-acetyl-alpha-D-glucosamine 1-phosphate + CoA + H(+) [RHEA:13725]
  N-acetyl-alpha-D-glucosamine 1-phosphate + UTP + H(+) = UDP-N-acetyl-alpha-D-glucosamine + diphosphate [RHEA:13509]
Member: UDP-3-O-(3-hydroxymyristoyl)glucosamine N-acyltransferase (EC 2.3.1.191). Genes: lpxD (Mic7113_4057, K9WJQ8)
  a UDP-3-O-[(3R)-3-hydroxyacyl]-alpha-D-glucosamine + a (3R)-hydroxyacyl-[ACP] = a UDP-2-N,3-O-bis[(3R)-3-hydroxyacyl]-alpha-D-glucosamine + holo-[ACP] + H(+) [RHEA:53836]
